Organism: Erigeron canadensis
Source: MapMan bin assignment (PLAZA 5.0)

Genes assigned to this bin (2):
- ECA232G3199
- ECA234G2625

MapMan bin: Protein biosynthesis > ribosome biogenesis > large ribosomal subunit (LSU) > LSU proteome > component RPL28
Identifier: 17.1.2.1.29
Parent bin: Protein biosynthesis > ribosome biogenesis > large ribosomal subunit (LSU) > LSU proteome
